Pathway: Lipopolysaccharide biosynthesis - Desulfovibrio subterraneus
KEGG pathway dsb00540
Organism: Desulfovibrio subterraneus (Prokaryotes > Bacteria > Thermodesulfobacteriota > Desulfovibrio)
The steps and any description are KEGG's general ones. This genome's genes are matched to them by orthology.
Class: Metabolism > Glycan biosynthesis and metabolism

[KDO2-lipid A biosynthesis, Raetz pathway, LpxL-LpxM type (module M00060, partly present)]
1) UDP-N-acetyl-alpha-D-glucosamine => UDP-3-O-(3-hydroxytetradecanoyl)-N-acetylglucosamine. (3R)-3-Hydroxytetradecanoyl-[acyl-carrier protein] + UDP-N-acetyl-alpha-D-glucosamine <=> Acyl-carrier protein + UDP-3-O-(3-hydroxytetradecanoyl)-N-acetylglucosamine (R04567, EC 2.3.1.129). Catalysed by UDP-N-acetylglucosamine acyltransferase: lpxA (LN040_05685).
2) UDP-3-O-(3-hydroxytetradecanoyl)-N-acetylglucosamine => UDP-3-O-(3-hydroxytetradecanoyl)-D-glucosamine. UDP-3-O-(3-hydroxytetradecanoyl)-N-acetylglucosamine + H2O <=> UDP-3-O-(3-hydroxytetradecanoyl)-D-glucosamine + Acetate (R04587, EC 3.5.1.108). Catalysed by UDP-3-O-[3-hydroxymyristoyl] N-acetylglucosamine deacetylase: lpxC (LN040_14935).
3) UDP-3-O-(3-hydroxytetradecanoyl)-D-glucosamine => UDP-2,3-bis(3-hydroxytetradecanoyl)glucosamine. UDP-3-O-(3-hydroxytetradecanoyl)-D-glucosamine + (3R)-3-Hydroxytetradecanoyl-[acyl-carrier protein] <=> UDP-2,3-bis(3-hydroxytetradecanoyl)glucosamine + Acyl-carrier protein (R04550, EC 2.3.1.191). Catalysed by UDP-3-O-[3-hydroxymyristoyl] glucosamine N-acyltransferase: lpxD (LN040_05695).
4) UDP-2,3-bis(3-hydroxytetradecanoyl)glucosamine => Lipid X. UDP-2,3-bis(3-hydroxytetradecanoyl)glucosamine + H2O <=> UMP + Lipid X (R04549, EC 3.6.1.54). Catalysed by UDP-2,3-diacylglucosamine hydrolase: lpxI (LN040_05680).
5) UDP-2,3-bis(3-hydroxytetradecanoyl)glucosamine + Lipid X => Lipid A disaccharide. UDP-2,3-bis(3-hydroxytetradecanoyl)glucosamine + Lipid X <=> UDP + Lipid A disaccharide (R04606, EC 2.4.1.182). Catalysed by lipid-A-disaccharide synthase: lpxB (LN040_04425).
6) Lipid A disaccharide => 2,3,2'3'-Tetrakis(3-hydroxytetradecanoyl)-D-glucosaminyl-1,6-beta-D-glucosamine 1,4'-bisphosphate. ATP + Lipid A disaccharide <=> ADP + 2,3,2'3'-Tetrakis(3-hydroxytetradecanoyl)-D-glucosaminyl-1,6-beta-D-glucosamine 1,4'-bisphosphate (R04657, EC 2.7.1.130). Catalysed by tetraacyldisaccharide 4'-kinase: lpxK (LN040_05580).
7) 2,3,2'3'-Tetrakis(3-hydroxytetradecanoyl)-D-glucosaminyl-1,6-beta-D-glucosamine 1,4'-bisphosphate => 3-Deoxy-D-manno-octulosonyl-lipid IV(A). 2,3,2'3'-Tetrakis(3-hydroxytetradecanoyl)-D-glucosaminyl-1,6-beta-D-glucosamine 1,4'-bisphosphate + CMP-3-deoxy-D-manno-octulosonate <=> 3-Deoxy-D-manno-octulosonyl-lipid IV(A) + CMP (R04658, EC 2.4.99.12). Catalysed by 3-deoxy-D-manno-octulosonic-acid transferase: LN040_13395.
8) 3-Deoxy-D-manno-octulosonyl-lipid IV(A) => KDO2-lipid IVA. 3-Deoxy-D-manno-octulosonyl-lipid IV(A) + CMP-3-deoxy-D-manno-octulosonate <=> KDO2-lipid IVA + CMP (R05074, EC 2.4.99.13). Catalysed by 3-deoxy-D-manno-octulosonic-acid transferase: LN040_13395.
9) KDO2-lipid IVA => Lauroyl-KDO2-lipid IV(A). Dodecanoyl-[acyl-carrier protein] + KDO2-lipid IVA <=> Lauroyl-KDO2-lipid IV(A) + Acyl-carrier protein (R05146, EC 2.3.1.241). Catalysed by Kdo2-lipid IVA lauroyltransferase/acyltransferase: LN040_02570.
10) Lauroyl-KDO2-lipid IV(A) => KDO2-lipid A. Reaction R05075. No gene is listed for this step.

[Further reactions]
- Octadecanoyl-[acyl-carrier protein] + H. pylori KDO2-lipid IVA <=> Stearoyl-KDO2-lipid IVA + Acyl-carrier protein (R12193, EC 2.3.1.-). Catalysed by Kdo2-lipid IVA lauroyltransferase/acyltransferase: LN040_02570.
- 3-Deoxy-D-manno-octulosonyl-lipid IV(A) + CMP-3-deoxy-D-manno-octulosonate <=> Di[3-deoxy-D-manno-octulosonyl]-lipid IV(A) + CMP (R06285, EC 2.4.99.13). Catalysed by 3-deoxy-D-manno-octulosonic-acid transferase: LN040_13395.

[Other genes on the map]
- LN040_00820: glycosyltransferase family 9 protein [K02843; EC 2.4.99.24]
- LN040_05160: glycosyltransferase family 4 protein [K02844; EC 2.4.1.-]
